MapMan bin: Cell cycle > regulation > cyclin-dependent kinase complex > CDKF catalytic component
Species: Arabidopsis thaliana
Database: MapMan bin assignment (Mercator4 X4, Ensembl Plants 39)
Identifier: 13.1.2.6
Parent bin: Cell cycle > regulation > cyclin-dependent kinase complex

Genes assigned to this bin (1):
- CAK1AT (CDK-activating kinase 1AT)
